TRNA-queuosine biosynthesis in Parabacteroides gordonii MS-1 = DSM 23371

Class: tRNA modification. Proteins placed by automatic annotation (unreviewed entries).

Member: preQ1 synthase (EC 1.7.1.13). Genes: queF (HMPREF1536_01300, A0A0F5JL30)
  7-aminomethyl-7-carbaguanine + 2 NADP(+) = 7-cyano-7-carbaguanine + 2 NADPH + 3 H(+) [RHEA:13409]
Member: tRNA-guanosine(34) preQ1 transglycosylase (EC 2.4.2.29). Genes: tgt (HMPREF1536_04279, A0A0F5IVD1)
  7-aminomethyl-7-carbaguanine + guanosine(34) in tRNA = 7-aminomethyl-7-carbaguanosine(34) in tRNA + guanine [RHEA:24104]
Member: S-adenosylmethionine:tRNA ribosyltransferase-isomerase (EC 2.4.99.17). Genes: queA (HMPREF1536_02843, A0A0F5JC77), queA (HMPREF1536_01085, A0A0F5JN62)
  7-aminomethyl-7-carbaguanosine(34) in tRNA + S-adenosyl-L-methionine = epoxyqueuosine(34) in tRNA + adenine + L-methionine + 2 H(+) [RHEA:32155]
Member: epoxyqueuosine reductase (EC 1.17.99.6). Genes: queG (HMPREF1536_02007, A0A0F5JHJ9)
  epoxyqueuosine(34) in tRNA + AH2 = queuosine(34) in tRNA + A + H2O [RHEA:32159]
